Organism: Erigeron canadensis
Source: MapMan bin assignment (PLAZA 5.0)

Genes assigned to this bin (14):
ECA232G4646, ECA233G4381, ECA236G3387, ECA247G0162, ECA246G1822, ECA234G0186, ECA246G2719, ECA248G2946, ECA234G3040, ECA247G1689, ECA247G2518, ECA236G2769, ECA234G4860, ECA236G3914

MapMan bin: RNA biosynthesis > transcriptional regulation > B3  transcription factor superfamily > transcription factor (REM)
Identifier: 15.5.5.2
Parent bin: RNA biosynthesis > transcriptional regulation > B3  transcription factor superfamily
